# Protein translocation > chloroplast > inner envelope TIC translocation system > regulatory factor (Tic22)

Organism: Tripterygium wilfordii
Source: MapMan bin assignment (PLAZA 5.0)

Genes assigned to this bin (2):
- TWI36G1436
- TWI53G0024

Identifier: 23.1.3.6
Parent bin: Protein translocation > chloroplast > inner envelope TIC translocation system
